A KEGG organism pathway
Organism: Paracoccus yeei (Prokaryotes > Bacteria > Alphaproteobacteria > Paracoccus)
Genes are placed on KEGG's reference pathway by orthology. The organism may not use every step.

## Reactions
Chorismate <=> Isochorismate (R01717, EC 5.4.4.2). Catalysed by isochorismate synthase: A6J80_08710.
Isochorismate => (2S,3S)-2,3-Dihydro-2,3-dihydroxybenzoate. Isochorismate + H2O <=> (2S,3S)-2,3-Dihydro-2,3-dihydroxybenzoate + Pyruvate (R03037, EC 3.3.2.1). Catalysed by bifunctional isochorismate lyase / aryl carrier protein: A6J80_08715.
(2S,3S)-2,3-Dihydro-2,3-dihydroxybenzoate => 2,3-Dihydroxybenzoate. (2S,3S)-2,3-Dihydro-2,3-dihydroxybenzoate + NAD+ <=> 2,3-Dihydroxybenzoate + NADH + H+ (R01505, EC 1.3.1.28). Catalysed by 2,3-dihydro-2,3-dihydroxybenzoate dehydrogenase: A6J80_08720.
2,3-Dihydroxybenzoate => Enterochelin. 6 ATP + 3 2,3-Dihydroxybenzoate + 3 L-Serine <=> Enterochelin + 6 AMP + 6 Diphosphate (R07644, EC 6.3.2.14). Catalysed by bifunctional isochorismate lyase / aryl carrier protein: A6J80_08715; 2,3-dihydroxybenzoate---[aryl-carrier protein] ligase: entE (A6J80_08730); L-serine---[L-seryl-carrier protein] ligase: A6J80_08735, A6J80_11740.
Isochorismate => Salicylate. Isochorismate <=> Salicylate + Pyruvate (R06602, EC 4.2.99.21). Catalysed by isochorismate pyruvate lyase: A6J80_06760.

The pathway described above: Biosynthesis of siderophore group nonribosomal peptides - Paracoccus yeei
KEGG pathway pye01053
Class: Metabolism > Metabolism of terpenoids and polyketides
